Glutathione metabolism - Montipora capricornis (leaf plate montipora)
KEGG pathway mcaz00480
Organism: Montipora capricornis (leaf plate montipora) (Eukaryotes > Animals > other Eumetazoa > Cnidarians)
The steps and any description are KEGG's general ones. This genome's genes are matched to them by orthology.
Only part of this genome's gene assignments is listed here.
Class: Metabolism > Metabolism of other amino acids

Glutathione biosynthesis, glutamate => glutathione (module M00118, complete in this genome):
(1) L-Glutamate => gamma-L-Glutamyl-L-cysteine. ATP + L-Glutamate + L-Cysteine <=> ADP + Orthophosphate + gamma-L-Glutamyl-L-cysteine (R00894, EC 6.3.2.2). Catalysed by glutamate---cysteine ligase catalytic subunit: 138033138; glutamate---cysteine ligase regulatory subunit: 138019919.
(2) gamma-L-Glutamyl-L-cysteine => Glutathione. ATP + gamma-L-Glutamyl-L-cysteine + Glycine <=> ADP + Orthophosphate + Glutathione (R00497, EC 6.3.2.3). Catalysed by glutathione synthase: 138018927, 138019147.

Further reactions:
* 5-Oxoproline => L-Glutamate. ATP + 5-Oxoproline + 2 H2O <=> ADP + Orthophosphate + L-Glutamate (R00251, EC 3.5.2.9). Catalysed by 5-oxoprolinase (ATP-hydrolysing): 138018940.
* NADPH + Glutathione disulfide => NADP+ + Glutathione. 2 Glutathione + NADP+ <=> Glutathione disulfide + NADPH + H+ (R00115, EC 1.8.1.7). Catalysed by glutathione reductase (NADPH): 138029247.
* Glutathione => Glutathione disulfide. Hydrogen peroxide + 2 Glutathione <=> Glutathione disulfide + 2 H2O (R00274, EC 1.11.1.9). Catalysed by glutathione peroxidase: 138023739.
* Glutathione => Cys-Gly + L-Glutamate. Glutathione + H2O <=> Cys-Gly + L-Glutamate (R00494, EC 3.4.19.13). Catalysed by gamma-glutamyltranspeptidase / glutathione hydrolase: 138059701; gamma-glutamyltranspeptidase / glutathione hydrolase / leukotriene-C4 hydrolase: 138022876, 138045538.
* Cys-Gly => Glycine + L-Cysteine. Cys-Gly + H2O <=> L-Cysteine + Glycine (R00899, EC 3.4.11.1, 3.4.11.2). Catalysed by leucyl aminopeptidase: 138043655; aminopeptidase N: 138042378; cytosol aminopeptidase: 138043376.
* Glutathione + L-Amino acid => (5-L-Glutamyl)-L-amino acid + Cys-Gly. Glutathione + L-Amino acid <=> Cys-Gly + (5-L-Glutamyl)-L-amino acid (R01262, EC 2.3.2.2). Catalysed by gamma-glutamyltranspeptidase / glutathione hydrolase: 138059701; gamma-glutamyltranspeptidase / glutathione hydrolase / leukotriene-C4 hydrolase: 138022876, 138045538.
* Glutathione => Glutathione disulfide. Insulin + 2 Glutathione <=> Reduced insulin + Glutathione disulfide (R02824, EC 1.8.4.2). Catalysed by protein-disulfide reductase (glutathione): 138022875.
* RX + Glutathione => R-S-Glutathione. RX + Glutathione <=> Halide + R-S-Glutathione (R03522, EC 2.5.1.18). Catalysed by glutathione S-transferase kappa 1: 138051299; glutathione S-transferase P: 138024156.
* R-S-Glutathione => R-S-Cysteinylglycine + L-Glutamate. R-S-Glutathione + H2O <=> R-S-Cysteinylglycine + L-Glutamate (R03916, EC 2.3.2.2). Catalysed by gamma-glutamyltranspeptidase / glutathione hydrolase: 138059701; gamma-glutamyltranspeptidase / glutathione hydrolase / leukotriene-C4 hydrolase: 138022876, 138045538.
* R-S-Cysteinylglycine => S-Substituted L-cysteine + Glycine. R-S-Cysteinylglycine + H2O <=> S-Substituted L-cysteine + Glycine (R04951, EC 3.4.11.1, 3.4.11.2). Catalysed by leucyl aminopeptidase: 138043655; aminopeptidase N: 138042378; cytosol aminopeptidase: 138043376.
* S-Substituted L-cysteine + Acetyl-CoA => S-Substituted N-acetyl-L-cysteine. Acetyl-CoA + S-Substituted L-cysteine <=> CoA + S-Substituted N-acetyl-L-cysteine (R04950, EC 2.3.1.80). Catalysed by N-acetyltransferase 8: 138032424, 138033238, 138056779.
* Glutathione => Glutathione disulfide. Protein dithiol + Glutathione disulfide <=> Protein disulfide + 2 Glutathione (R03915, EC 1.8.4.2). Catalysed by protein-disulfide reductase (glutathione): 138022875.
* Glutathione <=> Cys-Gly + 5-Oxoproline (R11861, EC 4.3.2.7). Catalysed by glutathione-specific gamma-glutamylcyclotransferase: 138027181.
* Glutathione => Glutathione disulfide. 2 Glutathione + ROOH <=> Glutathione disulfide + H2O + ROH (R12578, EC 1.11.1.27). Catalysed by peroxiredoxin 6: 138027488.
* Spermidine => Spermine. S-Adenosylmethioninamine + Spermidine <=> 5'-Methylthioadenosine + Spermine (R02869, EC 2.5.1.22). Catalysed by spermine synthase: 138052918.
* Tryparedoxin => Tryparedoxin disulfide. 2'-Deoxyribonucleoside diphosphate + Tryparedoxin disulfide + H2O <=> Ribonucleoside diphosphate + Tryparedoxin (R08363, EC 1.17.4.1). Catalysed by ribonucleoside-diphosphate reductase subunit M1: 138016979; ribonucleoside-diphosphate reductase subunit M2: 138045422.
* Trypanothione => Trypanothione disulfide. 2'-Deoxyribonucleoside diphosphate + Trypanothione disulfide + H2O <=> Ribonucleoside diphosphate + Trypanothione (R08364, EC 1.17.4.1). Catalysed by ribonucleoside-diphosphate reductase subunit M1: 138016979; ribonucleoside-diphosphate reductase subunit M2: 138045422.
* NADP+ => NADPH. Isocitrate + NADP+ <=> 2-Oxoglutarate + CO2 + NADPH + H+ (R00267, EC 1.1.1.42). Catalysed by isocitrate dehydrogenase: 138039080.
* NADP+ => NADPH. 6-Phospho-D-gluconate + NADP+ <=> D-Ribulose 5-phosphate + CO2 + NADPH + H+ (R01528, EC 1.1.1.44). Catalysed by 6-phosphogluconate dehydrogenase: 138052159.
* NADP+ => NADPH. beta-D-Glucose 6-phosphate + NADP+ <=> D-Glucono-1,5-lactone 6-phosphate + NADPH + H+ (R02736, EC 1.1.1.363, 1.1.1.49). Catalysed by glucose-6-phosphate 1-dehydrogenase: 138058020.
* L-Ornithine => Putrescine. L-Ornithine <=> Putrescine + CO2 (R00670, EC 4.1.1.17). Catalysed by ornithine decarboxylase: 138019581.
* Putrescine => Spermidine. S-Adenosylmethioninamine + Putrescine <=> 5'-Methylthioadenosine + Spermidine (R01920, EC 2.5.1.16). Catalysed by spermidine synthase: 138052231, 138052273.
* Cadaverine => Aminopropylcadaverine. S-Adenosylmethioninamine + Cadaverine <=> 5'-Methylthioadenosine + Aminopropylcadaverine (R08359, EC 2.5.1.16). Catalysed by spermidine synthase: 138052231, 138052273.

Modules complete in this genome:
* Glutathione biosynthesis, glutamate => glutathione (M00118)
